Protein translocation > peroxisome > importomer translocation system > receptor export system > Pex1-Pex6 subcomplex > component Pex6
Citrus clementina, MapMan bin assignment (PLAZA 5.0)

Identifier: 23.4.1.5.1.2
Parent bin: Protein translocation > peroxisome > importomer translocation system > receptor export system > Pex1-Pex6 subcomplex

Genes assigned to this bin (1):
- LOC18049046 (peroxisome biogenesis protein 6)
